# C5-Branched dibasic acid metabolism - Propionimicrobium sp. PCR01-08-3
KEGG pathway prop00660
Organism: Propionimicrobium sp. PCR01-08-3 (Prokaryotes > Bacteria > Actinomycetota > Propionimicrobium)
The steps and any description are KEGG's general ones. This genome's genes are matched to them by orthology.
Class: Metabolism > Carbohydrate metabolism

Isoleucine biosynthesis, pyruvate => 2-oxobutanoate (module M00535, partly present)
1. Pyruvate => (R)-2-Methylmalate. Reaction R07399. No gene is listed for this step.
2. (R)-2-Methylmalate <=> 2-Methylmaleate. (R)-2-Methylmalate <=> 2-Methylmaleate + H2O (R03896, EC 4.2.1.35). Catalysed by 3-isopropylmalate/(R)-2-methylmalate dehydratase large subunit: leuC (QQ658_04565); 3-isopropylmalate/(R)-2-methylmalate dehydratase small subunit: leuD (QQ658_04570).
3. 2-Methylmaleate <=> D-erythro-3-Methylmalate. 2-Methylmaleate + H2O <=> D-erythro-3-Methylmalate (R03898, EC 4.2.1.35). Catalysed by 3-isopropylmalate/(R)-2-methylmalate dehydratase large subunit: leuC; 3-isopropylmalate/(R)-2-methylmalate dehydratase small subunit: leuD.
4. D-erythro-3-Methylmalate <=> 2-Oxobutanoate. 2-Oxobutanoate + CO2 + NADH + H+ <=> D-erythro-3-Methylmalate + NAD+ (R00994, EC 1.1.1.85). Catalysed by 3-isopropylmalate dehydrogenase: QQ658_04520, QQ658_10215.

Further reactions
Pyruvate => (S)-2-Acetolactate. (S)-2-Acetolactate + CO2 <=> 2 Pyruvate (R00226, EC 2.2.1.6). Catalysed by acetolactate synthase I/II/III large subunit: QQ658_04475; acetolactate synthase I/III small subunit: ilvN (QQ658_04480).
Itaconate <=> Itaconyl-CoA. ATP + Itaconate + CoA <=> ADP + Orthophosphate + Itaconyl-CoA (R02404, EC 6.2.1.5). Catalysed by succinyl-CoA synthetase alpha subunit: sucD (QQ658_02610).

Compounds on the reference map, across all species
Pyruvate; Acetyl-CoA; L-Glutamate; 2-Oxoglutarate; Acetate; Glyoxylate; Propanoyl-CoA; 2-Oxobutanoate; cis-Aconitate; Itaconate; Itaconyl-CoA; 4-Methylene-L-glutamate; (R)-Acetoin; (3S)-Citramalyl-CoA; 4-Methylene-L-glutamine; Mesaconate; 2-Methylmaleate; trans-Aconitate; (R)-2-Methylmalate; (S)-2-Methylmalate; 2-Hydroxyglutarate; Propanoyl phosphate; L-threo-3-Methylaspartate; (S)-2-Acetolactate; L-erythro-3-Methylmalyl-CoA; 2-Methylfumaryl-CoA; L-threo-3-Methylmalate; Methyloxaloacetate; D-threo-3-Methylmalate; D-erythro-3-Methylmalate; Parapyruvate; 4-Hydroxy-4-methylglutamate; 4-Methylene-2-oxoglutarate; 4-Methyl-L-glutamate; 2-Hydroxyparaconate

Related pathways
Glycolysis / Gluconeogenesis; Citrate cycle (TCA cycle); Alanine, aspartate and glutamate metabolism; Valine, leucine and isoleucine biosynthesis; Pyruvate metabolism; Propanoate metabolism; Nicotinate and nicotinamide metabolism
